A KEGG organism pathway
Organism: Conexibacter woesei (Prokaryotes > Bacteria > Actinomycetota > Conexibacter)
Projected from a reference pathway through KEGG orthologs, so not all of it need apply to this organism.

Reaction sequence 1 (genes listed for only part of it)
1) Pyruvate => (R)-2-Methylmalate. Reaction R07399. No gene is listed for this step.
2) (R)-2-Methylmalate <=> 2-Methylmaleate. (R)-2-Methylmalate <=> 2-Methylmaleate + H2O (R03896, EC 4.2.1.35). Catalysed by 3-isopropylmalate/(R)-2-methylmalate dehydratase large subunit: Cwoe_3550; 3-isopropylmalate/(R)-2-methylmalate dehydratase small subunit: Cwoe_3549.
3) 2-Methylmaleate <=> D-erythro-3-Methylmalate. 2-Methylmaleate + H2O <=> D-erythro-3-Methylmalate (R03898, EC 4.2.1.35). Catalysed by 3-isopropylmalate/(R)-2-methylmalate dehydratase large subunit: Cwoe_3550; 3-isopropylmalate/(R)-2-methylmalate dehydratase small subunit: Cwoe_3549.
4) D-erythro-3-Methylmalate <=> 2-Oxobutanoate. 2-Oxobutanoate + CO2 + NADH + H+ <=> D-erythro-3-Methylmalate + NAD+ (R00994, EC 1.1.1.85). Catalysed by 3-isopropylmalate dehydrogenase: Cwoe_3548.

Further reactions
* Pyruvate => Parapyruvate. Parapyruvate <=> 2 Pyruvate (R00008, EC 4.1.3.17). Catalysed by 4-hydroxy-4-methyl-2-oxoglutarate aldolase: Cwoe_1257, Cwoe_5004, Cwoe_4448.
* Pyruvate => (S)-2-Acetolactate. (S)-2-Acetolactate + CO2 <=> 2 Pyruvate (R00226, EC 2.2.1.6). Catalysed by acetolactate synthase I/II/III large subunit: Cwoe_2248, Cwoe_4046, Cwoe_3580, Cwoe_5857, Cwoe_2671, Cwoe_3352; acetolactate synthase I/III small subunit: Cwoe_3579.
* (S)-2-Acetolactate => (R)-Acetoin. (S)-2-Acetolactate <=> (R)-Acetoin + CO2 (R02948, EC 4.1.1.5). Catalysed by acetolactate decarboxylase: Cwoe_0206.
* Propanoyl-CoA + Glyoxylate <=> L-erythro-3-Methylmalyl-CoA (R00934, EC 4.1.3.24). Catalysed by malyl-CoA/(S)-citramalyl-CoA lyase: Cwoe_4213.
* Itaconate <=> Itaconyl-CoA. ATP + Itaconate + CoA <=> ADP + Orthophosphate + Itaconyl-CoA (R02404, EC 6.2.1.5). Catalysed by succinyl-CoA synthetase alpha subunit: Cwoe_5544, Cwoe_4215; succinyl-CoA synthetase beta subunit: Cwoe_5543.
* (3S)-Citramalyl-CoA <=> Pyruvate. (3S)-Citramalyl-CoA <=> Acetyl-CoA + Pyruvate (R00237, EC 4.1.3.25). Catalysed by malyl-CoA/(S)-citramalyl-CoA lyase: Cwoe_4213; (S)-citramalyl-CoA lyase: Cwoe_2184.

Compounds on the reference map, across all species
Pyruvate; Acetyl-CoA; L-Glutamate; 2-Oxoglutarate; Acetate; Glyoxylate; Propanoyl-CoA; 2-Oxobutanoate; cis-Aconitate; Itaconate; Itaconyl-CoA; 4-Methylene-L-glutamate; (R)-Acetoin; (3S)-Citramalyl-CoA; 4-Methylene-L-glutamine; Mesaconate; 2-Methylmaleate; trans-Aconitate; (R)-2-Methylmalate; (S)-2-Methylmalate; 2-Hydroxyglutarate; Propanoyl phosphate; L-threo-3-Methylaspartate; (S)-2-Acetolactate; L-erythro-3-Methylmalyl-CoA; 2-Methylfumaryl-CoA; L-threo-3-Methylmalate; Methyloxaloacetate; D-threo-3-Methylmalate; D-erythro-3-Methylmalate; Parapyruvate; 4-Hydroxy-4-methylglutamate; 4-Methylene-2-oxoglutarate; 4-Methyl-L-glutamate; 2-Hydroxyparaconate

Name of this pathway: C5-Branched dibasic acid metabolism - Conexibacter woesei
KEGG pathway cwo00660
Class: Metabolism > Carbohydrate metabolism

Related pathways
* Glycolysis / Gluconeogenesis; Citrate cycle (TCA cycle); Alanine, aspartate and glutamate metabolism; Valine, leucine and isoleucine biosynthesis; Pyruvate metabolism; Propanoate metabolism; Nicotinate and nicotinamide metabolism
